Sec pathway in Halalkaliarchaeum desulfuricum AArc-Sl

Genome GCF_002952775.1 (Euryarchaeota); 4 of 9 orthologous groups present.

- SecY, Preprotein translocase subunit SecY (COG0201): AArcSl_RS03400 (WP_119815052.1, 488 aa)
- Srp, Signal recognition particle GTPase Srp/Ffh (COG0541): AArcSl_RS00285 (WP_119813605.1, 468 aa)
- FtsY, Signal recognition particle GTPase FtsY (COG0552): AArcSl_RS09180 (WP_119818041.1, 372 aa)
- Oxa1, Archaeal membrane insertase Oxa1/YidC (COG1422): AArcSl_RS10600 (WP_119818798.1, 300 aa)
Not found in this genome: SecA (COG0653), SecB (COG1952), SecE (COG0690), SecG (COG1314), YidC (COG0706)
